Organism: Geobacter pickeringii. Proteins placed by automatic annotation (unreviewed entries).

Other members. Genes: GPICK_10005 (A0A0B5BGJ9)

Pathway: acetoin degradation (ketone degradation) in Geobacter pickeringii.
